Protoporphyrin-IX biosynthesis in Rhizoctonia solani

Class: Porphyrin-containing compound metabolism. Proteins placed by automatic annotation (unreviewed entries).

Sub-pathway: 5-aminolevulinate from glycine
Step 1 of 1: 5-aminolevulinate synthase (EC 2.3.1.37). Genes: Als1 (RSOLAG22IIIB_01353, A0A0K6G639)
  succinyl-CoA + glycine + H(+) = 5-aminolevulinate + CO2 + CoA [RHEA:12921]

Sub-pathway: coproporphyrinogen-III from 5-aminolevulinate
Step 1 of 4: porphobilinogen synthase (EC 4.2.1.24). Genes: RSOLAG22IIIB_05677 (A0A0K6G7U9)
  2 5-aminolevulinate = porphobilinogen + 2 H2O + H(+) [RHEA:24064]
Step 4 of 4: uroporphyrinogen decarboxylase (EC 4.1.1.37). Genes: RSOLAG22IIIB_11767 (A0A0K6GA41), RSOLAG22IIIB_06537 (A0A0K6GEW6)
  uroporphyrinogen III + 4 H(+) = coproporphyrinogen III + 4 CO2 [RHEA:19865]

Sub-pathway: protoporphyrin-IX from protoporphyrinogen-IX
Step 1 of 1: protoporphyrinogen oxidase (EC 1.3.3.4). Genes: hemG (RSOLAG22IIIB_05673, A0A0K6G8L0)
  protoporphyrinogen IX + 3 O2 = protoporphyrin IX + 3 H2O2 [RHEA:25576]

Not placed at a step:
Other members. Genes: RSOLAG22IIIB_13121 (A0A0K6GIW5)
